D-Amino acid metabolism - Desulfobulbus propionicus
KEGG pathway dpr00470
Organism: Desulfobulbus propionicus (Prokaryotes > Bacteria > Thermodesulfobacteriota > Desulfobulbus)
Genes are placed on KEGG's reference pathway by orthology. The organism may not use every step.
Class: Metabolism > Metabolism of other amino acids

Reactions
  L-Alanine <=> D-Alanine (R00401, EC 5.1.1.1). Catalysed by alanine racemase: Despr_1945.
  D-Alanine => D-Alanyl-D-alanine. ATP + 2 D-Alanine <=> ADP + Orthophosphate + D-Alanyl-D-alanine (R01150, EC 6.3.2.4). Catalysed by D-alanine-D-alanine ligase: Despr_2926.
  D-Glutamate => UDP-N-acetylmuramoyl-L-alanyl-D-glutamate. ATP + UDP-N-acetylmuramoyl-L-alanine + D-Glutamate <=> ADP + Orthophosphate + UDP-N-acetylmuramoyl-L-alanyl-D-glutamate (R02783, EC 6.3.2.9). Catalysed by UDP-N-acetylmuramoylalanine--D-glutamate ligase: Despr_0692.
  L-Glutamate <=> D-Glutamate (R00260, EC 5.1.1.3). Catalysed by glutamate racemase: Despr_2784.
  LL-2,6-Diaminoheptanedioate <=> meso-2,6-Diaminoheptanedioate (R02735, EC 5.1.1.7). Catalysed by diaminopimelate epimerase: Despr_0521.
  meso-2,6-Diaminoheptanedioate => L-Lysine. meso-2,6-Diaminoheptanedioate <=> L-Lysine + CO2 (R00451, EC 4.1.1.20). Catalysed by diaminopimelate decarboxylase: Despr_2289, Despr_2324.

Compounds on the reference map, across all species
Pyruvate; L-Glutamate; 2-Oxoglutarate; Oxaloacetate; Glycine; L-Alanine; L-Lysine; L-Aspartate; L-Arginine; L-Glutamine; L-Serine; L-Methionine; L-Ornithine; L-Phenylalanine; Acetaldehyde; L-Cysteine; D-Alanine; Putrescine; L-Histidine; L-Proline; Phenylpyruvate; L-Threonine; D-Glutamate; D-Aspartate; 5-Aminopentanoate; 2,5-Dioxopentanoate; D-Ornithine; N-Acetyl-L-glutamate; LL-2,6-Diaminoheptanedioate; meso-2,6-Diaminoheptanedioate; UDP-N-acetylmuramoyl-L-alanyl-D-glutamate; D-Lysine; D-Serine; D-Proline; D-Arginine; D-Cysteine; D-Glutamine; D-Threonine; D-Methionine; D-Alanyl-D-alanine; 5-Amino-2-oxopentanoic acid; Hydroxyproline; 4-Methylthio-2-oxobutanoic acid; Bacitracin; Cadaverine; D-Lombricine; 5-Oxo-D-proline; D-Phenylalanine; N-Phospho-D-lombricine; 6-Amino-2-oxohexanoate; 2-Amino-4-oxopentanoic acid; cis-4-Hydroxy-D-proline; 1-Pyrroline-2-carboxylate; 5-Guanidino-2-oxopentanoate; 5-D-Glutamyl-D-glutamyl-peptide; (2R,4S)-2,4-Diaminopentanoate; O-D-Alanyl-poly(ribitol phosphate); 1-Pyrroline-4-hydroxy-2-carboxylate; D-Alanyl-alanyl-poly(glycerolphosphate); (2R,5S)-2,5-Diaminohexanoate; N-Acetyl-D-phenylalanine; 2-Amino-5-oxohexanoate; Linatine; 2-Oxo-4-hydroxy-5-aminovalerate; Pyrrole-2-carboxylate; D-Histidine; Staphylopine; (2S)-2-Amino-4-{[(1R)-1-carboxy-2-(1H-imidazol-4-yl)ethyl]amino}butanoate; N-Acetyl-D-glutamate

Related pathways
  Glycolysis / Gluconeogenesis; Citrate cycle (TCA cycle); Alanine, aspartate and glutamate metabolism; Glycine, serine and threonine metabolism; Cysteine and methionine metabolism; Lysine biosynthesis; Lysine degradation; Arginine and proline metabolism; Histidine metabolism; Phenylalanine metabolism; Peptidoglycan biosynthesis; Pyruvate metabolism
